Alanine biosynthesis III

Organism: Cicer arietinum
Source: Plant Reactome R-CAR-1119319; GO: alanine biosynthetic process (GO:0006523)

Inferred computationally, by protein orthology, from the curated rice pathway; names of forms and residue numbers follow that pathway's proteins.

Parent pathway: Amino acid biosynthesis

Steps (the source gives no order):

Step 1. Conversion of L-Cys to L-Ala
Inputs: a protein L-cysteine + L-Cys
Outputs: L-Ala + a protein-S-sulfanylcysteine
Location: mitochondrial matrix
Enzyme or catalyst: Ca_02254, cysteine desulfurase activity (EC 2.8.1.7)
Where:
  L-Cys = L-cysteine zwitterion
  L-Ala = L-alanine zwitterion

Step 2. protein L-cysteine+ free L-cysteine->protein-S-sulfanylcysteine+L-alanine plastidic
Inputs: a protein L-cysteine + L-Cys
Outputs: a protein-S-sulfanylcysteine + L-Ala
Location: plastid stroma
Enzyme or catalyst: Ca_11406, cysteine desulfurase activity (EC 2.8.1.7)

Participating genes (2): Ca_02254, Ca_11406